Organism: Homo sapiens

Predicted complexes listed under this subunit:
- CORO2A, [this subunit] [hu.MAP2, hu.MAP3]

Subunit: CORO2B